One subsystem of AGORA2 Faecalibacterium prausnitzii A2 165, a genome-scale metabolic model of Faecalibacterium prausnitzii A2 165, version 2.01: 19 reactions and 13 genes.

- 7,8-dihydroneopterin 3-triphosphate(4-) + 3 Water → Dihydroneopterin + 2 proton + 3 hydrogenphosphate in the cytosol. alkaline phosphatase (Dihydroneopterin) (EC 3.1.3.1), encoded by g.1372.peg.1056.
- meso-2,6-Diaminoheptanedioate + Water + Nicotinamide adenine dinucleotide phosphate ⇌ proton + L-2-Amino-6-oxopimelate + Nicotinamide adenine dinucleotide phosphate - reduced + Ammonium in the cytosol. Meso-diaminopimelate D-dehydrogenase (EC 1.4.1.16), encoded by 411483.3.1934.peg.
- ATP + Dihydropteroate + L-glutamate → ADP + 7,8-Dihydrofolate + proton + hydrogenphosphate in the cytosol. dihydrofolate synthase (EC 6.3.2.12), encoded by 411483.3.2388_11_19.peg.
- 5-formyltetrahydrofolate(2-) + proton ⇌ Water + 5,10-Methenyltetrahydrofolate in the cytosol. aminomethyltransferase, encoded by g.1372.peg.804.
- Water + 5,10-Methenyltetrahydrofolate ⇌ 10-Formyltetrahydrofolate + proton in the cytosol. Methenyltetrahydrofolate Cyclohydrolase (EC 3.5.4.9), encoded by g.1372.peg.683 or (g.1372.peg.2686 and g.1372.peg.2686).
- 10-Formyltetrahydrofolate + ATP + 4 L-glutamate → 10-formyltetrahydrofolate-[Glu](5) + ADP + 3 Water + proton + hydrogenphosphate in the cytosol. Folylpolyglutamate Synthetase (10Fthf) (EC 6.3.2.17), encoded by g.1372.peg.1283 and g.1372.peg.1283.
- 5,10-Methylenetetrahydrofolate + Nicotinamide adenine dinucleotide phosphate ⇌ 5,10-Methenyltetrahydrofolate + Nicotinamide adenine dinucleotide phosphate - reduced in the cytosol. Methylenetetrahydrofolate Dehydrogenase (NADP) (EC 1.5.1.5), encoded by g.1372.peg.2686 and g.1372.peg.2686.
- 5-formyltetrahydrofolate(2-) + ATP → ADP + 5,10-Methenyltetrahydrofolate + hydrogenphosphate in the cytosol. 5-Formethyltetrahydrofolate Cyclo-Ligase (EC 6.3.3.2), encoded by g.1372.peg.2473.
- 5-Formiminotetrahydrofolate + L-glutamate ⇌ N-Formimidoyl-L-glutamate + proton + 5,6,7,8-Tetrahydrofolate in the cytosol. Glutamate formiminotransferase (EC 2.1.2.5) @ Glutamate formyltransferase, encoded by g.1372.peg.737.
- 2 Nicotinamide adenine dinucleotide + 5,6,7,8-Tetrahydrofolate ⇌ Folate + proton + 2 Nicotinamide adenine dinucleotide - reduced in the cytosol. tetrahydrofolate NAD oxidoreductase (EC 1.5.1.3), no gene assigned.
- ATP + 4 L-glutamate + 5,6,7,8-Tetrahydrofolate → pentaglutamyl folate (THF) + ADP + 3 Water + proton + hydrogenphosphate in the cytosol. Folylpolyglutamate Synthetase (EC 6.3.2.17), encoded by 411483.3.peg.2388.
- ATP + L-glutamate + 5,6,7,8-Tetrahydrofolate → ADP + proton + hydrogenphosphate + Tetrahydrofolyl-[Glu](2) in the cytosol. TetrahydrofolateL-glutamate gamma-ligase (ADP-forming) (EC 6.3.2.17), encoded by 411483.3.2388_11_19.peg.
- ATP + Formate + 5,6,7,8-Tetrahydrofolate → 10-Formyltetrahydrofolate + ADP + hydrogenphosphate in the cytosol. Formate-Tetrahydrofolate Ligase (EC 6.3.2.17), encoded by g.1372.peg.683.
- Glycine + Nicotinamide adenine dinucleotide + 5,6,7,8-Tetrahydrofolate → Carbon dioxide + 5,10-Methylenetetrahydrofolate + Nicotinamide adenine dinucleotide - reduced + Ammonium in the cytosol. Glycine Cleavage System (EC 2.1.2.10), encoded by g.1372.peg.804.
- 5-Methyltetrahydrofolate + Nicotinamide adenine dinucleotide phosphate ⇌ 2 proton + 5,10-Methylenetetrahydrofolate + Nicotinamide adenine dinucleotide phosphate - reduced in the cytosol. methylenetetrahydrofolate reductase NADPH2 (EC 1.5.1.20), encoded by g.1372.peg.1255.
- GTP + Water → Formamidopyrimidine nucleoside triphosphate in the cytosol. GTP 7, 8-8, 9-Dihydrolase (EC 3.5.4.16), encoded by g.1372.peg.990 or g.1372.peg.255.
- Formamidopyrimidine nucleoside triphosphate + Water → 2,5-Diaminopyrimidine nucleoside triphosphate + Formate + proton in the cytosol. Formamidopyrimidine Nucleoside Triphosphate 7, 8-8, 9-Dihydrolase (EC 3.5.4.16), encoded by g.1372.peg.255 or g.1372.peg.990.
- 2,5-Diaminopyrimidine nucleoside triphosphate → 2,5-Diamino-6-(5-triphosphoryl-3,4-trihydroxy-2-oxopentyl)- amino-4-oxopyrimidine in the cytosol. GTP 7, 8-8, 9-Dihydrolase (EC 3.5.4.16), encoded by g.1372.peg.990 or g.1372.peg.255.
- 7,8-dihydroneopterin 3-triphosphate(4-) + Water → 2,5-Diamino-6-(5-triphosphoryl-3,4-trihydroxy-2-oxopentyl)- amino-4-oxopyrimidine in the cytosol. 2-Amino-4-Hydroxy-6- (Erythro-1, 2, 3-Trihydroxypropyl) Dihydropteridine Triphosphate 7, 8-8, 9-Dihydrolase (EC 3.5.4.16), encoded by g.1372.peg.990 or g.1372.peg.255.

Genes: g.1372.peg.1056, 411483.3.1934.peg, 411483.3.2388_11_19.peg, g.1372.peg.804, 411483.3.peg.2388, g.1372.peg.1283, g.1372.peg.2473, g.1372.peg.683, g.1372.peg.737, g.1372.peg.1255, g.1372.peg.2686, g.1372.peg.990, g.1372.peg.255

Subsystem: Folate metabolism